XMP biosynthesis via de novo pathway in Tritrichomonas foetus

Class: Purine metabolism. Proteins placed by automatic annotation (unreviewed entries).

Sub-pathway: XMP from IMP
Step 1 of 1: IMP dehydrogenase (EC 1.1.1.205). Genes: IMPDH (TRFO_05937, A0A1J4K3E9)
  IMP + NAD(+) + H2O = XMP + NADH + H(+) [RHEA:11708]
